A KEGG organism pathway
Organism: Chryseobacterium fluminis (Prokaryotes > Bacteria > Bacteroidota > Chryseobacterium)
Genes are placed on KEGG's reference pathway by orthology. The organism may not use every step.

[Genes]
ODZ84_12435: MraY family glycosyltransferase [K02851; EC 2.7.8.33, 2.7.8.35]
ODZ84_15670: MBOAT family protein [K19294]
ODZ84_15635: serine acetyltransferase [K00640; EC 2.3.1.30]

This pathway is Exopolysaccharide biosynthesis - Chryseobacterium fluminis.
KEGG pathway cflu00543
Class: Metabolism > Glycan biosynthesis and metabolism
